Lipid metabolism > fatty acid biosynthesis > plastidial fatty acid synthase (ptFAS) system > ketoacyl-ACP synthase (ptKAS) activities > ketoacyl-ACP synthase II
Zea mays, MapMan bin assignment (PLAZA 5.0)

Identifier: 5.1.4.2.2
Parent bin: Lipid metabolism > fatty acid biosynthesis > plastidial fatty acid synthase (ptFAS) system > ketoacyl-ACP synthase (ptKAS) activities

Genes assigned to this bin (3):
- LOC100280304 (3-oxoacyl-[acyl-carrier-protein] synthase II chloroplastic)
- LOC100383498 (uncharacterized LOC100383498)
- LOC100193451 (uncharacterized LOC100193451)
